Organism: Mus musculus (translated from human by orthology)

Regulation collected from pathway and interaction resources:
Csnk1d (Casein kinase I isoform delta) activates [this gene product] [ACSN, Wang; PMID 15327769, 15747065]
Mapk1 (Mitogen-activated protein kinase 1) acts on [this gene product] [PhosphoSite; PMID 24768991]
Nrf1 (Nuclear respiratory factor 1) activates [this gene product] [SPIKE; PMID 16230352]
Prkaca (cAMP-dependent protein kinase catalytic subunit alpha) activates [this gene product] [HPRD, PhosphoSite, SIGNOR, iPTMnet; PMID 23201127]
Signalling regulators without a cited paper, each acts on [this gene product]: Cdk2 [PhosphoSite, iPTMnet]
Signalling regulators without a cited paper, each activates [this gene product]: Csnk1e [Wang]; Stk24 [PhosphoNetworks, Wang]
Myc (Myc proto-oncogene protein) induces transcription of [this gene product] [ExTRI, IntAct, Pavlidis2021, TRRUST, DoRothEA confidence D; PMID 15988031, 24360282]
Foxc1 (Forkhead box protein C1) induces transcription of [this gene product] [NTNU.Curated; PMID 21784897]
Nfe2l2 (Nuclear factor erythroid 2-related factor 2) induces transcription of [this gene product] [ExTRI, NTNU.Curated; PMID 8108407]
Ppargc1a (Peroxisome proliferator-activated receptor gamma coactivator 1-alpha) induces transcription of [this gene product] [GOA, KEGG; PMID 29182484]
Transcription factors without a cited paper, each regulates transcription of [this gene product]: E2f4 [PAZAR, RegNetwork, TRED, DoRothEA confidence A]
Phosphorylation at Ser54 by Prkaca [SIGNOR; PMID 23201127]
Phosphorylation at Ser55 by Prkaca [HPRD, PhosphoSite, SIGNOR; PMID 23201127]
Binding partners, no direction known: Mgst3 [HuRI, IntAct; PMID 32296183]; Ppargc1b [KEGG]; Tfb1m [HPRD, SPIKE; PMID 12068295, 12897151]; Tfb2m [HINT, HPRD; PMID 12897151, 29149603, 12068295]

Target: Tfam
Identifier: P40630
Protein name: Transcription factor A, mitochondrial